# O-Antigen nucleotide sugar biosynthesis - Citrobacter farmeri
KEGG pathway cfar00541
Organism: Citrobacter farmeri (Prokaryotes > Bacteria > Enterobacteria > Citrobacter)
Genes are placed on KEGG's reference pathway by orthology. The organism may not use every step.
Class: Metabolism > Glycan biosynthesis and metabolism

[Und-P-alpha-L-Ara4N biosynthesis, UDP-Glc => UDP-L-Ara4FN => Und-P-alpha-L-Ara4N (module M00761, complete in this genome)]
Step 1: UDP-glucose => UDP-glucuronate. UDP-glucose + H2O + 2 NAD+ <=> UDP-glucuronate + 2 NADH + 2 H+ (R00286, EC 1.1.1.22). Catalysed by UDPglucose 6-dehydrogenase: CI104_16390.
Step 2: UDP-glucuronate => UDP-L-Ara4O. UDP-glucuronate + NAD+ <=> UDP-L-Ara4O + CO2 + NADH + H+ (R07658, EC 1.1.1.305). Catalysed by UDP-4-amino-4-deoxy-L-arabinose formyltransferase / UDP-glucuronic acid dehydrogenase (UDP-4-keto-hexauronic acid decarboxylating): CI104_17410.
Step 3: UDP-L-Ara4O => UDP-L-Ara4N. UDP-L-Ara4O + L-Glutamate <=> UDP-L-Ara4N + 2-Oxoglutarate (R07659, EC 2.6.1.87). Catalysed by UDP-4-amino-4-deoxy-L-arabinose-oxoglutarate aminotransferase: CI104_17400.
Step 4: UDP-L-Ara4N => UDP-L-Ara4FN. 10-Formyltetrahydrofolate + UDP-L-Ara4N <=> Tetrahydrofolate + UDP-L-Ara4FN (R07660, EC 2.1.2.13). Catalysed by UDP-4-amino-4-deoxy-L-arabinose formyltransferase / UDP-glucuronic acid dehydrogenase (UDP-4-keto-hexauronic acid decarboxylating): CI104_17410.
Step 5: UDP-L-Ara4FN => Undecaprenyl phosphate alpha-L-Ara4FN. UDP-L-Ara4FN + di-trans,poly-cis-Undecaprenyl phosphate <=> Undecaprenyl phosphate alpha-L-Ara4FN + UDP (R07661, EC 2.4.2.53). Catalysed by undecaprenyl-phosphate 4-deoxy-4-formamido-L-arabinose transferase: CI104_17405.
Step 6: Undecaprenyl phosphate alpha-L-Ara4FN => Undecaprenyl phosphate alpha-L-Ara4N. Undecaprenyl phosphate alpha-L-Ara4FN + H2O <=> Undecaprenyl phosphate alpha-L-Ara4N + Formate (R07662, EC 3.5.1.-). Catalysed by undecaprenyl phosphate-alpha-L-ara4FN deformylase: CI104_17415.

[ADP-LDmanHep biosynthesis, sedoheptulose-7P => ADP-LDmanHep (module M00064, complete in this genome)]
Step 1: Sedoheptulose 7-phosphate <=> D-glycero-beta-D-manno-Heptose 7-phosphate (R05645, EC 5.3.1.28). Catalysed by D-sedoheptulose 7-phosphate isomerase: CI104_05715.
Step 2: D-glycero-beta-D-manno-Heptose 7-phosphate => D-glycero-beta-D-manno-Heptose 1,7-bisphosphate. ATP + D-glycero-beta-D-manno-Heptose 7-phosphate <=> ADP + D-glycero-beta-D-manno-Heptose 1,7-bisphosphate (R05646, EC 2.7.1.167). Catalysed by D-beta-D-heptose 7-phosphate kinase / D-beta-D-heptose 1-phosphate adenosyltransferase: CI104_03780.
Step 3: D-glycero-beta-D-manno-Heptose 1,7-bisphosphate => D-glycero-beta-D-manno-Heptose 1-phosphate. D-glycero-beta-D-manno-Heptose 1,7-bisphosphate + H2O <=> D-glycero-beta-D-manno-Heptose 1-phosphate + Orthophosphate (R05647, EC 3.1.3.82). Catalysed by D-glycero-D-manno-heptose 1,7-bisphosphate phosphatase: CI104_05455.
Step 4: D-glycero-beta-D-manno-Heptose 1-phosphate => ADP-D-glycero-beta-D-manno-heptose. ATP + D-glycero-beta-D-manno-Heptose 1-phosphate <=> Diphosphate + ADP-D-glycero-beta-D-manno-heptose (R05644, EC 2.7.7.70). Catalysed by D-beta-D-heptose 7-phosphate kinase / D-beta-D-heptose 1-phosphate adenosyltransferase: CI104_03780.
Step 5: ADP-D-glycero-beta-D-manno-heptose <=> ADP-L-glycero-beta-D-manno-heptose (R05176, EC 5.1.3.20). Catalysed by ADP-L-glycero-D-manno-heptose 6-epimerase: CI104_00610.

[CMP-KDO biosynthesis, ribulose-5P => CMP-KDO (module M00063, complete in this genome)]
Step 1: D-Ribulose 5-phosphate <=> D-Arabinose 5-phosphate. D-Arabinose 5-phosphate <=> D-Ribulose 5-phosphate (R01530, EC 5.3.1.13). Catalysed by arabinose-5-phosphate isomerase: CI104_02720.
Step 2: D-Arabinose 5-phosphate => 3-Deoxy-D-manno-octulosonate 8-phosphate. 3-Deoxy-D-manno-octulosonate 8-phosphate + Orthophosphate <=> Phosphoenolpyruvate + D-Arabinose 5-phosphate + H2O (R03254, EC 2.5.1.55). Catalysed by 2-dehydro-3-deoxyphosphooctonate aldolase (KDO 8-P synthase): CI104_14415.
Step 3: 3-Deoxy-D-manno-octulosonate 8-phosphate => 3-Deoxy-D-manno-octulosonate. 3-Deoxy-D-manno-octulosonate 8-phosphate + H2O <=> 3-Deoxy-D-manno-octulosonate + Orthophosphate (R03350, EC 3.1.3.45). Catalysed by 3-deoxy-D-manno-octulosonate 8-phosphate phosphatase (KDO 8-P phosphatase): CI104_02715.
Step 4: 3-Deoxy-D-manno-octulosonate => CMP-3-deoxy-D-manno-octulosonate. CTP + 3-Deoxy-D-manno-octulosonate <=> Diphosphate + CMP-3-deoxy-D-manno-octulosonate (R03351, EC 2.7.7.38). Catalysed by 3-deoxy-manno-octulosonate cytidylyltransferase (CMP-KDO synthetase): CI104_09080.

[UDP-L-FucNAc biosynthesis, UDP-GlcNAc => UDP-L-FucNAc (module M00923, complete in this genome)]
Step 1: UDP-N-acetyl-alpha-D-glucosamine => UDP-2-acetamido-2,6-dideoxy-beta-L-arabino-hexos-4-ulose. UDP-N-acetyl-alpha-D-glucosamine <=> UDP-2-acetamido-2,6-dideoxy-beta-L-arabino-hexos-4-ulose + H2O (R09697, EC 4.2.1.115). Catalysed by UDP-N-acetylglucosamine 4,6-dehydratase: fnlA (CI104_16440).
Step 2: UDP-2-acetamido-2,6-dideoxy-beta-L-arabino-hexos-4-ulose <=> UDP-2-acetamido-2,6-dideoxy-beta-L-lyxo-4-hexulose (R12553, EC 1.1.1.367). Catalysed by UDP-2-acetamido-2,6-beta-L-arabino-hexul-4-ose reductase: CI104_16435.
Step 3: UDP-2-acetamido-2,6-dideoxy-beta-L-lyxo-4-hexulose => UDP-2-acetamido-2,6-dideoxy-beta-L-talose. UDP-2-acetamido-2,6-dideoxy-beta-L-lyxo-4-hexulose + NADPH + H+ <=> UDP-2-acetamido-2,6-dideoxy-beta-L-talose + NADP+ (R12552, EC 1.1.1.367). Catalysed by UDP-2-acetamido-2,6-beta-L-arabino-hexul-4-ose reductase: CI104_16435.
Step 4: UDP-2-acetamido-2,6-dideoxy-beta-L-talose <=> UDP-N-acetyl-beta-L-fucosamine (R10676, EC 5.1.3.28). Catalysed by UDP-N-acetyl-L-fucosamine synthase: CI104_16430.

[dTDP-D-Fuc4NAc biosynthesis, Glc-1P => dTDP-D-Fuc4NAc (module M01025, complete in this genome)]
Step 1: D-Glucose 1-phosphate => dTDP-glucose. dTTP + D-Glucose 1-phosphate <=> Diphosphate + dTDP-glucose (R02328, EC 2.7.7.24). Catalysed by glucose-1-phosphate thymidylyltransferase: rfbA (CI104_24900).
Step 2: dTDP-glucose => dTDP-4-oxo-6-deoxy-D-glucose. dTDP-glucose <=> dTDP-4-oxo-6-deoxy-D-glucose + H2O (R06513, EC 4.2.1.46). Catalysed by dTDP-glucose 4,6-dehydratase: CI104_24905.
Step 3: dTDP-4-oxo-6-deoxy-D-glucose => dTDP-4-amino-4,6-dideoxy-D-galactose. dTDP-4-amino-4,6-dideoxy-D-galactose + 2-Oxoglutarate <=> dTDP-4-oxo-6-deoxy-D-glucose + L-Glutamate (R04438, EC 2.6.1.59). Catalysed by dTDP-4-amino-4,6-dideoxygalactose transaminase: CI104_24890.
Step 4: dTDP-4-amino-4,6-dideoxy-D-galactose => dTDP-4-acetamido-4,6-dideoxy-alpha-D-galactose. Acetyl-CoA + dTDP-4-amino-4,6-dideoxy-D-galactose <=> CoA + dTDP-4-acetamido-4,6-dideoxy-alpha-D-galactose (R10142, EC 2.3.1.210). Catalysed by dTDP-4-amino-4,6-dideoxy-D-galactose acyltransferase: CI104_24895.

[GDP-L-Fuc biosynthesis, GDP-Man => GDP-L-Fuc (module M01016, complete in this genome)]
Step 1: GDP-mannose => GDP-4-dehydro-6-deoxy-D-mannose. GDP-mannose <=> GDP-4-dehydro-6-deoxy-D-mannose + H2O (R00888, EC 4.2.1.47). Catalysed by GDPmannose 4,6-dehydratase: gmd (CI104_16515).
Step 2: GDP-4-dehydro-6-deoxy-D-mannose => GDP-L-fucose. GDP-L-fucose + NADP+ <=> GDP-4-dehydro-6-deoxy-D-mannose + NADPH + H+ (R05692, EC 1.1.1.271). Catalysed by GDP-L-fucose synthase: CI104_16510.

[UDP-ManNAcA biosynthesis, UDP-GlcNAc => UDP-ManNAcA (module M01014, complete in this genome)]
Step 1: UDP-N-acetyl-alpha-D-glucosamine <=> UDP-N-acetyl-D-mannosamine (R00420, EC 5.1.3.14). Catalysed by UDP-N-acetylglucosamine 2-epimerase (non-hydrolysing): CI104_24915.
Step 2: UDP-N-acetyl-D-mannosamine => UDP-N-acetyl-D-mannosaminouronate. UDP-N-acetyl-D-mannosamine + 2 NAD+ + H2O <=> UDP-N-acetyl-D-mannosaminouronate + 2 NADH + 2 H+ (R03317, EC 1.1.1.336). Catalysed by UDP-N-acetyl-D-mannosaminuronic acid dehydrogenase: CI104_24910.

[GDP-DDmanHep biosynthesis, sedoheptulose-7P => GDP-DDmanHep (module M01028, partly present)]
Step 1: Sedoheptulose 7-phosphate <=> D-glycero-alpha-D-manno-Heptose 7-phosphate (R09769, EC 5.3.1.28). Catalysed by D-sedoheptulose 7-phosphate isomerase: CI104_05715.
Step 2: D-glycero-alpha-D-manno-Heptose 7-phosphate => D-glycero-alpha-D-manno-Heptose 1,7-bisphosphate. Reaction R09770. No gene is listed for this step.
Step 3: D-glycero-alpha-D-manno-Heptose 1,7-bisphosphate => D-glycero-alpha-D-manno-Heptose 1-phosphate. D-glycero-alpha-D-manno-Heptose 1,7-bisphosphate + H2O <=> D-glycero-alpha-D-manno-Heptose 1-phosphate + Orthophosphate (R09771, EC 3.1.3.83). Catalysed by D-glycero-D-manno-heptose 1,7-bisphosphate phosphatase: CI104_05455.
Step 4: D-glycero-alpha-D-manno-Heptose 1-phosphate => GDP-D-glycero-alpha-D-manno-heptose. Reaction R09772. No gene is listed for this step.

[Further reactions]
  UDP-N-acetyl-alpha-D-glucosamine => UDP-2-acetamido-4-dehydro-2,6-dideoxyglucose. UDP-N-acetyl-alpha-D-glucosamine <=> UDP-2-acetamido-4-dehydro-2,6-dideoxyglucose + H2O (R10266, EC 4.2.1.135). Catalysed by UDP-N-acetylglucosamine 4,6-dehydratase: CI104_16400.
  N-Acetyl-D-mannosamine => N-Acetyl-D-mannosamine 6-phosphate. ATP + N-Acetyl-D-mannosamine <=> ADP + N-Acetyl-D-mannosamine 6-phosphate (R02705, EC 2.7.1.60). Catalysed by N-acylmannosamine kinase: CI104_02615.
  D-Mannose 1-phosphate <=> GDP-mannose. GTP + D-Mannose 1-phosphate <=> Diphosphate + GDP-mannose (R00885, EC 2.7.7.13). Catalysed by mannose-1-phosphate guanylyltransferase: CI104_16495.
  N-Acetylneuraminate => N-Acetyl-D-mannosamine. N-Acetylneuraminate <=> N-Acetyl-D-mannosamine + Pyruvate (R01811, EC 4.1.3.3). Catalysed by N-acetylneuraminate lyase: nanA (CI104_02600).
  D-Glucose 1-phosphate <=> UDP-glucose. UTP + D-Glucose 1-phosphate <=> Diphosphate + UDP-glucose (R00289, EC 2.7.7.9). Catalysed by UTP--glucose-1-phosphate uridylyltransferase: galU (CI104_14310), galF (CI104_16460).
  N-Acetyl-alpha-D-glucosamine 1-phosphate => UDP-N-acetyl-alpha-D-glucosamine. UTP + N-Acetyl-alpha-D-glucosamine 1-phosphate <=> Diphosphate + UDP-N-acetyl-alpha-D-glucosamine (R00416, EC 2.7.7.23). Catalysed by bifunctional UDP-N-acetylglucosamine pyrophosphorylase / glucosamine-1-phosphate N-acetyltransferase: glmU (CI104_25195).

[Modules complete in this genome]
  CMP-KDO biosynthesis, ribulose-5P => CMP-KDO (M00063)
  ADP-LDmanHep biosynthesis, sedoheptulose-7P => ADP-LDmanHep (M00064)
  Und-P-alpha-L-Ara4N biosynthesis, UDP-Glc => UDP-L-Ara4FN => Und-P-alpha-L-Ara4N (M00761)
  UDP-L-FucNAc biosynthesis, UDP-GlcNAc => UDP-L-FucNAc (M00923)
  GDP-L-Fuc biosynthesis, GDP-Man => GDP-L-Fuc (M01016)
  UDP-ManNAcA biosynthesis, UDP-GlcNAc => UDP-ManNAcA (M01014)
  dTDP-D-Fuc4NAc biosynthesis, Glc-1P => dTDP-D-Fuc4NAc (M01025)
